Propanoate degradation in Acinetobacter piscicola

Class: Organic acid metabolism. Proteins placed by automatic annotation (unreviewed entries).

Member: aconitate hydratase (EC 4.2.1.3); 2-methylisocitrate dehydratase (EC 4.2.1.99). Genes: G0028_07120 (A0A7S7AGT8)
  citrate = D-threo-isocitrate [RHEA:10336]
  (2S,3R)-3-hydroxybutane-1,2,3-tricarboxylate = 2-methyl-cis-aconitate + H2O [RHEA:17941]
Member: methylisocitrate lyase (EC 4.1.3.30). Genes: prpB (G0028_10785, A0A7S6VY71)
  (2S,3R)-3-hydroxybutane-1,2,3-tricarboxylate = pyruvate + succinate [RHEA:16809]
